SARS-CoV-2 envelope lipid composition and human cell binding
Pan troglodytes pathway, WikiPathways WP5255
This pathway was inferred from Homo sapiens pathway WP5255.gpml (WP5255_r20260823105300) with a 100.0% conversion rate.
Classified as: disease pathway; COVID-19

This pathway captures the finding of Saud et al. that it is the virion membrane that is an active participant in the cellular uptake of the SARS-CoV-2 virion. Results show the lipid composition of the virion membrane to be different from that of the host cell.

Steps of the pathway (the order is not curated; it follows the arrows of the diagram):
1. phosphatidyl-L-serine binds AXL (PMID 34797899)
2. aminophospholipid stimulates [Blood clothing] (PMID 35436499)

Also drawn, without a connecting line: phosphatidyl- ethanolamine; Phospholipids; cholesterol; sphingolipids

Gene products (1): AXL

Small molecules: cholesterol (ChEBI 16113), phosphatidyl-L-serine (ChEBI 18303), aminophospholipid (ChEBI 60971), Phospholipids (ChEBI 16247), sphingolipids (ChEBI 26739), phosphatidyl- ethanolamine (ChEBI 16038)

Linked pathways: Blood clothing
Diagram labels: human cell; Outer leaflet; Virion Envelope Membrane; Inner leaflet; Abundance:; mostly; some
References:
- Saud Z et al. (2022) The SARS-CoV2 envelope differs from host cells, exposes procoagulant lipids, and is disrupted in vivo by oral rinses. J Lipid Res. PMID 35436499
- Bohan D et al. (2021) Phosphatidylserine receptors enhance SARS-CoV-2 infection. PLoS Pathog. PMID 34797899